One subsystem of EMBL GEMs Marichromatium purpuratum 984, a genome-scale metabolic model of Marichromatium purpuratum 984: 7 reactions and 12 genes.
The model file names no subsystems; reactions are grouped by the subsystem or pathway that their identifiers have in BiGG, VMH, KEGG or MetaCyc, so a group may be only a fragment of its pathway.

1. Agmatine deaminase, EC 3.5.3.12
   Agmatine + H2O => H+ + Ammonium + N-Carbamoylputrescine  (cytosol)
   Genes: WP_005224385.1

2. N-carbamoylputrescine amidohydrolase
   2 H+ + 2 H2O + N-Carbamoylputrescine => Bicarbonate + Ammonium + Putrescine  (cytosol)
   Genes: WP_005221394.1

3. Allantoinase, EC 3.5.2.5
   Allantoin + H2O => Allantoate + H+  (cytosol)

4. GLYCL 2, EC 2.1.2.10
   CO2 + 5,10-Methylenetetrahydrofolate + NADH + Ammonium => Glycine + NAD+ + 5,6,7,8-Tetrahydrofolate  (cytosol)
   Genes: WP_005221915.1

5. Nitrous oxide reductase (nadh), EC 1.7.99.6
   H+ + Nitrous oxide + NADH => H2O + NAD+ + Nitrogen  (cytosol)
   Genes: WP_005224678.1

6. Nitrogenase
   16 ATP + 16 H2O + 4 Ferredoxin (reduced form 4:2) + Nitrogen => 16 ADP + 6 H+ + H2 + 2 Ammonium + 16 Phosphate + 4 Ferredoxin (oxidized form 4:2)  (cytosol)
   Genes: WP_005222138.1 and WP_005224111.1 and WP_005224772.1 and WP_005224874.1 and WP_005224877.1 and WP_005224878.1 and WP_005224879.1

7. Ureidoglycolate hydrolase, EC 3.5.3.19
   2 H+ + H2O + (-)-Ureidoglycolate => CO2 + Glyoxylate + 2 Ammonium  (cytosol)
   Genes: WP_005223552.1

Genes: WP_005224385.1, WP_005221394.1, WP_005221915.1, WP_005224678.1, WP_005222138.1, WP_005224111.1, WP_005224772.1, WP_005224874.1, WP_005224877.1, WP_005224878.1, WP_005224879.1, WP_005223552.1

Subsystem: Nitrogen metabolism